Pyridoxal 5'-phosphate biosynthesis in Amorphotheca resinae ATCC 22711

Class: Cofactor biosynthesis. Proteins placed by automatic annotation (unreviewed entries).

Member: pyridoxal 5'-phosphate synthase (glutamine hydrolyzing) (EC 4.3.3.6). Genes: M430DRAFT_58820 (A0A2T3B2B8)
  aldehydo-D-ribose 5-phosphate + D-glyceraldehyde 3-phosphate + L-glutamine = pyridoxal 5'-phosphate + L-glutamate + phosphate + 3 H2O + H(+) [RHEA:31507]
